One subsystem of Gut microbiome atlas model msp_0765, a genome-scale metabolic model of unclassified Prevotellaceae (metagenomic species pangenome msp_0765): 18 reactions.
The model file names no subsystems; reactions are grouped by the subsystem or pathway that their identifiers have in BiGG, VMH, KEGG or MetaCyc, so a group may be only a fragment of its pathway.

reaction | equation | compartment | EC | gene rule | PMID
serine O-acetyltransferase | Acetyl-CoA + L-Serine => CoA + O-Acetyl-L-serine | cytosol | 2.3.1.30 | - | -
O3-Acetyl-L-serine acetate-lyase (adding hydrogen sulfide) | H2S + O-Acetyl-L-serine => Acetate + H+ + L-Cysteine | cytosol | 2.5.1.47, 2.5.1.65, 4.2.99.8 | - | -
L-Cysteine L-homocysteine-lyase (deaminating) | H2O + L-Cysteine => NH3 + Pyruvate + H2S | cytosol | 4.1.99.1, 4.4.1.1, 4.4.1.8 | - | -
L-Cystine Lysteine-lyase (deaminating) | H2O + L-Cystine <=> NH3 + Pyruvate + Thiocysteine | cytosol | 4.4.1.1, 4.4.1.8 | - | -
O-Acetyl-L-homoserine acetate-lyase (adding methanethiol) | H2S + O-Acetyl-L-homoserine => Acetate + H+ + Homocysteine | cytosol | 2.5.1.49, 4.2.99.8, 4.2.99.10 | - | -
S-Adenosyl-L-methionine:L-homocysteine S-methyltransferase | S-Adenosyl-L-methionine + Homocysteine => S-Adenosyl-homocysteine + L-Methionine + H+ | cytosol | 2.1.1.10 | - | -
S-Adenosyl-L-homocysteine homocysteinylribohydrolase | H2O + S-Adenosyl-homocysteine <=> Adenine + S-Ribosylhomocysteine | cytosol | 3.2.2.9 | - | -
Methylthioadenosine methylthioribohydrolase | H2O + 5-Methylthioadenosine <=> Adenine + 5-Methylthio-D-ribose | cytosol | 3.2.2.16, 3.2.2.9 | - | -
ATP:L-methione S-adenosyltransferase | H2O + ATP + L-Methionine <=> Phosphate + PPi + S-Adenosyl-L-methionine | cytosol | 2.5.1.6 | - | -
5-Methyltetrahydrofolate:L-homocysteine S-methyltransferase | 5-Methyltetrahydrofolate + Homocysteine => L-Methionine + Tetrahydrofolate | cytosol | 2.1.1.13, 2.1.1.14 | - | -
5-Methyltetrahydropteroyltri-L-glutamate:L-homocysteine | 5-Methyltetrahydropteroyltri-L-glutamate + Homocysteine => L-Methionine + Tetrahydropteroyltri-L-glutamate | cytosol | 2.1.1.14 | - | -
L-Cysteine:2-oxoglutarate aminotransferase | 2-Oxoglutarate + L-Cysteine <=> L-Glutamate + Mercaptopyruvate | cytosol | 2.6.1.3, 2.6.1.1 | - | -
L-Cysteate:2-oxoglutarate aminotransferase | 2-Oxoglutarate + L-Cysteate <=> L-Glutamate + 3-Sulfopyruvate | cytosol | 2.6.1.1 | - | -
3-Sulfino-L-alanine:2-oxoglutarate aminotransferase | L-Glutamate + 3-Sulfinopyruvate => 2-Oxoglutarate + 3-Sulfinoalanine | cytosol | 2.6.1.1 | - | -
L-Serine hydro-lyase (deaminating) | L-Serine <=> H2O + Dehydroalanine | cytosol | 4.3.1.17 | - | -
Acetyl-CoA:L-homoserine O-acetyltransferase | Acetyl-CoA + L-Homoserine => CoA + O-Acetyl-L-homoserine | cytosol | 2.3.1.31 | - | -
O-Acetyl-L-homoserine acetate-lyase (adding methanethiol) | H2S2O3 + O-Acetyl-L-homoserine + trdrd => Acetate + Sulfite + Homocysteine + trdox | cytosol | 2.5.1.49 | - | -
Succinyl-CoA:L-homoserine O-succinyltransferase | Succinyl-CoA + L-Homoserine => CoA + O-Succinyl-L-homoserine | cytosol | 2.3.1.46 | - | -

Subsystem: Cysteine and methionine metabolism